MapMan bin: Photosynthesis > photophosphorylation > cytochrome b6/f complex > component PetD/IV
Species: Spirodela polyrhiza
Database: MapMan bin assignment (MapMan store resource 545)
Identifier: 1.1.2.4
Parent bin: Photosynthesis > photophosphorylation > cytochrome b6/f complex

Genes assigned to this bin (2):
- spipo0g0145200
- yp_004769659.1
